One subsystem of Gut microbiome atlas model msp_0942, a genome-scale metabolic model of Coriobacteriia bacterium CIM:MAG 1296 1 (metagenomic species pangenome msp_0942): 7 reactions.
The model file names no subsystems; reactions are grouped by the subsystem or pathway that their identifiers have in BiGG, VMH, KEGG or MetaCyc, so a group may be only a fragment of its pathway.

1. Hydrogen:(acceptor) oxidoreductase, EC 1.12.98.1
   Coenzyme F420 + H2 -> Reduced coenzyme F420  (cytosol)

2. carbon-monoxide,water:ferredoxin oxidoreductase, EC 1.2.7.4
   H2O + CO + Oxidizedferredoxin <-> CO2 + 3 H+ + Reducedferredoxin  (cytosol)

3. rxn07849, EC 1.2.99.5
   H2O + Formylmethanofuran <-> Formate + Methanofuran  (cytosol)

4. Formate:NADP+ oxidoreductase, EC 1.2.1.43
   NADP + Formate -> NADPH + CO2  (cytosol)

5. ATP:D-fructose-6-phosphate 1-phosphotransferase, EC 2.7.1.11
   ATP + D-fructose-6-phosphate -> ADP + D-fructose-1,6-bisphosphate  (cytosol)

6. D-Fructose-1,6-bisphosphate 1-phosphohydrolase, EC 3.1.3.11
   H2O + D-fructose-1,6-bisphosphate -> Phosphate + H+ + D-fructose-6-phosphate  (cytosol)

7. D-Fructose-1,6-bisphosphate D-glyceraldehyde-3-phosphate-lyase, EC 4.1.2.13
   D-fructose-1,6-bisphosphate <-> Glycerone-phosphate + Glyceraldehyde3-phosphate  (cytosol)

Subsystem: Methane metabolism